Organism: Oryza sativa Japonica Group
Source: MapMan bin assignment (MapMan store resource 541)

Genes assigned to this bin (2):
- LOC4331510 (ubiquitin domain-containing protein DSK2a)
- LOC4349264 (ubiquitin domain-containing protein DSK2a)

MapMan bin: Protein homeostasis > ubiquitin-proteasome system > membrane-associated protein degradation > ER-associated protein degradation (ERAD) > delivery to proteasome > ubiquitin-proteasome shuttle factor (DSK2)
Identifier: 19.2.4.2.4.3
Parent bin: Protein homeostasis > ubiquitin-proteasome system > membrane-associated protein degradation > ER-associated protein degradation (ERAD) > delivery to proteasome
